Regulon: Sevir.4G268700 targets
Species: Setaria viridis
Database: PlantRegMap
Method: promoter motif matches that lie in conserved elements or pass the FunTFBS conservation filter

Targets with a functional binding site (FunTFBS) (15):
Sevir.5G044800, Sevir.2G044500, Sevir.6G010700, Sevir.1G304400, Sevir.7G192900, Sevir.1G201500, Sevir.6G084800, Sevir.9G034600, Sevir.5G185900, Sevir.3G077500, Sevir.4G194000, Sevir.2G355900, Sevir.4G031400, Sevir.2G140900, Sevir.2G044400

Targets with a motif in a conserved element (91):
Sevir.1G015900, Sevir.1G056100, Sevir.1G079400, Sevir.1G100200, Sevir.1G113500, Sevir.1G127800, Sevir.1G138100, Sevir.1G212100, Sevir.1G253400, Sevir.1G253500, Sevir.1G325700, Sevir.1G325800, Sevir.1G337300, Sevir.2G033900, Sevir.2G040900, Sevir.2G092800, Sevir.2G226300, Sevir.2G228400, Sevir.2G240800, Sevir.2G269900, Sevir.2G313200, Sevir.2G364400, Sevir.2G402200, Sevir.2G404000, Sevir.2G425300,
Sevir.2G437100, Sevir.3G114500, Sevir.3G125900, Sevir.3G166600, Sevir.3G167900, Sevir.3G298300, Sevir.3G326500, Sevir.3G398400, Sevir.3G415000, Sevir.4G068500, Sevir.4G101000, Sevir.4G103000, Sevir.4G126500, Sevir.4G155300, Sevir.4G200200, Sevir.4G268200, Sevir.4G303200, Sevir.5G027400, Sevir.5G060900, Sevir.5G074700, Sevir.5G081400, Sevir.5G148200, Sevir.5G167900, Sevir.5G210700, Sevir.5G244000,
Sevir.5G272600, Sevir.5G276900, Sevir.5G288300, Sevir.5G316500, Sevir.5G342700, Sevir.5G346300, Sevir.5G389400, Sevir.5G413100, Sevir.5G422400, Sevir.5G443800, Sevir.5G453200, Sevir.6G078000, Sevir.6G126100, Sevir.6G196700, Sevir.7G046900, Sevir.7G084000, Sevir.7G168900, Sevir.7G185800, Sevir.7G186600, Sevir.7G206400, Sevir.7G218900, Sevir.7G313700, Sevir.8G010600, Sevir.8G011100, Sevir.8G109700,
Sevir.8G228400, Sevir.9G024600, Sevir.9G121300, Sevir.9G189600, Sevir.9G199000, Sevir.9G229200, Sevir.9G260700, Sevir.9G276500, Sevir.9G295700, Sevir.9G339200, Sevir.9G355700, Sevir.9G400100, Sevir.9G425200, Sevir.9G463200, Sevir.9G476200, Sevir.9G484300
